Organism: Cyclobacterium lianum. Proteins placed by automatic annotation (unreviewed entries).

Sub-pathway: phosphatidylethanolamine from CDP-diacylglycerol
Step 2 of 2: phosphatidylserine decarboxylase (EC 4.1.1.65). Genes: psd (SAMN04488057_101188, A0A1M7I513)
  a 1,2-diacyl-sn-glycero-3-phospho-L-serine + H(+) = a 1,2-diacyl-sn-glycero-3-phosphoethanolamine + CO2 [RHEA:20828]

Pathway: phosphatidylethanolamine biosynthesis (phospholipid metabolism) in Cyclobacterium lianum.
